Organism: Cutibacterium granulosum DSM 20700. Proteins placed by automatic annotation (unreviewed entries).

Sub-pathway: ppGpp from GTP
Step 1 of 2: GTP diphosphokinase (EC 2.7.6.5). Genes: H641_01673 (U1FEK0)
  GTP + ATP = guanosine 3'-diphosphate 5'-triphosphate + AMP [RHEA:22088]

Pathway: ppGpp biosynthesis (purine metabolism) in Cutibacterium granulosum DSM 20700.
